5-phospho-alpha-D-ribose 1-diphosphate biosynthesis in Qipengyuania flava

Class: Metabolic intermediate biosynthesis. Proteins placed by automatic annotation (unreviewed entries).

Sub-pathway: 5-phospho-alpha-D-ribose 1-diphosphate from D-ribose 5-phosphate (route I)
Step 1 of 1: ribose-phosphate diphosphokinase (EC 2.7.6.1). Genes: prs (EKJ_02540, A0A222ERM1)
  D-ribose 5-phosphate + ATP = 5-phospho-alpha-D-ribose 1-diphosphate + AMP + H(+) [RHEA:15609]
